Organism: Sorghum bicolor
Source: MapMan bin assignment (PLAZA 5.0)

Genes assigned to this bin (6):
LOC8055822 LOC8059675 LOC8060213 LOC8060988 LOC8066696 LOC8071467

MapMan bin: Cell cycle organisation > mitosis and meiosis > sister chromatid separation > cohesin establishment > cohesin cofactor (PDS5)
Identifier: 13.3.4.3.2
Parent bin: Cell cycle organisation > mitosis and meiosis > sister chromatid separation > cohesin establishment
